Glycogen metabolism in Atta cephalotes

Class: Glycan biosynthesis. Proteins placed by automatic annotation (unreviewed entries).

Other members. Genes: 105624118 (A0A158NTK9), 105627388 (A0A158P2Q1)
